# Cell cycle organisation > cell cycle control > cyclin-dependent regulation > cyclin activities > cyclin (CYCL)

Organism: Acer truncatum
Source: MapMan bin assignment (PLAZA 5.0)

Genes assigned to this bin (2):
- Atru.chr12.650
- Atru.chr12.677

Identifier: 13.1.1.1.8
Parent bin: Cell cycle organisation > cell cycle control > cyclin-dependent regulation > cyclin activities
